RNA processing > mRNA silencing > miRNA pathway > HYL1-interacting scaffold factor (CARP9)
Petunia axillaris, MapMan bin assignment (PLAZA 5.0)

Identifier: 16.9.2.4
Parent bin: RNA processing > mRNA silencing > miRNA pathway

Genes assigned to this bin (1):
- Peaxi162Scf00038g01322
